L-tyrosine biosynthesis III in Heterosigma akashiwo
Subsystem of 16bestgem Heterosigma akashiwo, a genome-scale metabolic model of Heterosigma akashiwo. It holds 3 reactions and 2 genes.

1. Chorismate pyruvatemutase (CHORISMATEMUT-RXN)
   chorismate <-> prephenate  (cytosol)
   Genes: H_akashiwo_Contig94_31_1

2. L-Aspartate:2-oxoglutarate aminotransferase (PREPHENATE-ASP-TRANSAMINE-RXN)
   L-arogenate + oxaloacetate <-> prephenate + L-aspartate  (cytosol)
   Genes: H_akashiwo_Contig4_72_1

3. L-arogenate:2-oxoglutarate aminotransferase (PREPHENATE-TRANSAMINE-RXN)
   L-arogenate + 2-oxoglutarate <-> prephenate + L-glutamate  (cytosol)
   Genes: H_akashiwo_Contig4_72_1